Organism: Helianthus annuus
Source: MapMan bin assignment (PLAZA 5.0)

Subunit alpha (1):
HanXRQChr13g0426481

Subunit beta (3):
HanXRQChr04g0114361, HanXRQChr17g0564651, HanXRQChr16g0525591

MapMan bin: Lipid metabolism > fatty acid biosynthesis > acetyl-CoA generation > plastidial pyruvate dehydrogenase complex > E1 pyruvate dehydrogenase subcomplex
Identifier: 5.1.2.2.1
Parent bin: Lipid metabolism > fatty acid biosynthesis > acetyl-CoA generation > plastidial pyruvate dehydrogenase complex
Child terms with annotated genes: Lipid metabolism > fatty acid biosynthesis > acetyl-CoA generation > plastidial pyruvate dehydrogenase complex > E1 pyruvate dehydrogenase subcomplex > subunit alpha (1); Lipid metabolism > fatty acid biosynthesis > acetyl-CoA generation > plastidial pyruvate dehydrogenase complex > E1 pyruvate dehydrogenase subcomplex > subunit beta (3)
